Pathway: Nicotinate and nicotinamide metabolism - Venturia canescens
KEGG pathway vcan00760
Organism: Venturia canescens (Eukaryotes > Animals > Insects > Hymenoptera)
Genes are placed on KEGG's reference pathway by orthology. The organism may not use every step.
Class: Metabolism > Metabolism of cofactors and vitamins

Reactions
- Deamino-NAD+ => NAD+. ATP + Deamino-NAD+ + L-Glutamine + H2O <=> AMP + Diphosphate + NAD+ + L-Glutamate (R00257, EC 6.3.5.1). Catalysed by NAD+ synthase (glutamine-hydrolysing): Nadsyn (122406265).
- Nicotinate D-ribonucleotide <=> Nicotinate. Nicotinate D-ribonucleotide + Diphosphate + ADP + Orthophosphate <=> Nicotinate + 5-Phospho-alpha-D-ribose 1-diphosphate + ATP + H2O + H+ (R01724, EC 6.3.4.21). Catalysed by nicotinate phosphoribosyltransferase: Naprt (122415633).
- Nicotinate D-ribonucleotide => Nicotinate D-ribonucleoside. Nicotinate D-ribonucleotide + H2O <=> Nicotinate D-ribonucleoside + Orthophosphate (R03346, EC 3.1.3.5). Catalysed by 5'-nucleotidase: Nt5b (122406907); 5'-nucleotidase: 122413969, 122417751.
- Nicotinate D-ribonucleoside <=> Nicotinate. Nicotinate D-ribonucleoside + Orthophosphate <=> Nicotinate + alpha-D-Ribose 1-phosphate + H+ (R02295, EC 2.4.2.1). Catalysed by purine-nucleoside phosphorylase: 122418015.
- Nicotinate D-ribonucleoside => Nicotinate D-ribonucleotide. Nicotinate D-ribonucleotide + ADP <=> Nicotinate D-ribonucleoside + ATP (R03347, EC 2.7.1.173). Catalysed by nicotinamide/nicotinate riboside kinase: Nrk1 (122418088).
- NAD+ => Nicotinamide. NAD+ + H2O <=> Nicotinamide + ADP-ribose (R00102, EC 3.2.2.6). Catalysed by NAD(+) hydrolase SARM1: Sarm (122415143).
- NAD+ => NADP+. ATP + NAD+ <=> ADP + NADP+ (R00104, EC 2.7.1.23). Catalysed by NAD+ kinase: 122414029, Nadk2 (122418482).
- NAD+ => Nicotinamide. NAD+ + Histone N6-acetyl-L-lysine + H2O <=> Nicotinamide + Histone-L-lysine + O-Acetyl-ADP-ribose + H+ (R10633, EC 2.3.1.286). Catalysed by NAD-dependent protein deacetylase sirtuin 1: Sirt1 (122409283); NAD-dependent protein deacetylase sirtuin 2: Sirt2 (122410407); NAD-dependent protein deacetylase/lipoamidase sirtuin 4: Sirt4 (122419160); NAD-dependent protein deacetylase sirtuin 5: 122410443; NAD-dependent protein deacetylase sirtuin 6: Sirt6 (122417207); NAD-dependent protein deacetylase sirtuin 7: Sirt7 (122413911).
- NAD+ => Nicotinamide. NAD+ + Protein N6-acetyl-L-lysine + H2O <=> Nicotinamide + Protein lysine + O-Acetyl-ADP-ribose + H+ (R10634, EC 2.3.1.286). Catalysed by NAD-dependent protein deacetylase sirtuin 1: Sirt1; NAD-dependent protein deacetylase sirtuin 2: Sirt2; NAD-dependent protein deacetylase/lipoamidase sirtuin 4: Sirt4; NAD-dependent protein deacetylase sirtuin 5: 122410443; NAD-dependent protein deacetylase sirtuin 6: Sirt6; NAD-dependent protein deacetylase sirtuin 7: Sirt7.
- Nicotinamide D-ribonucleotide => Nicotinamide-beta-riboside. Nicotinamide D-ribonucleotide + H2O <=> Nicotinamide-beta-riboside + Orthophosphate (R02323, EC 3.1.3.5). Catalysed by 5'-nucleotidase: Nt5b; 5'-nucleotidase: 122413969, 122417751.
- Nicotinamide-beta-riboside <=> Nicotinamide. Nicotinamide-beta-riboside + Orthophosphate <=> Nicotinamide + alpha-D-Ribose 1-phosphate (R02294, EC 2.4.2.1). Catalysed by purine-nucleoside phosphorylase: 122418015.
- Nicotinamide-beta-riboside => Nicotinamide D-ribonucleotide. ATP + Nicotinamide-beta-riboside <=> ADP + Nicotinamide D-ribonucleotide (R02324, EC 2.7.1.22). Catalysed by nicotinamide/nicotinate riboside kinase: Nrk1.
